# Streptomycin biosynthesis - Acuticoccus sp. I52.16.1
KEGG pathway acut00521
Organism: Acuticoccus sp. I52.16.1 (Prokaryotes > Bacteria > Alphaproteobacteria > Acuticoccus)
Genes are placed on KEGG's reference pathway by orthology. The organism may not use every step.
Class: Metabolism > Biosynthesis of other secondary metabolites

## dTDP-L-Rha biosynthesis, Glc-1P => dTDP-L-Rha (module M00793, complete in this genome)
1) D-Glucose 1-phosphate => dTDP-glucose. dTTP + D-Glucose 1-phosphate <=> Diphosphate + dTDP-glucose (R02328, EC 2.7.7.24). Catalysed by glucose-1-phosphate thymidylyltransferase: rfbA (MRB58_24755).
2) dTDP-glucose => dTDP-4-oxo-6-deoxy-D-glucose. dTDP-glucose <=> dTDP-4-oxo-6-deoxy-D-glucose + H2O (R06513, EC 4.2.1.46). Catalysed by dTDP-glucose 4,6-dehydratase: rfbB (MRB58_24495).
3) dTDP-4-oxo-6-deoxy-D-glucose <=> dTDP-4-dehydro-beta-L-rhamnose (R06514, EC 5.1.3.13). Catalysed by dTDP-4-dehydrorhamnose 3,5-epimerase: MRB58_21025, rfbC (MRB58_24765).
4) dTDP-4-dehydro-beta-L-rhamnose => dTDP-L-rhamnose. dTDP-L-rhamnose + NADP+ <=> dTDP-4-dehydro-beta-L-rhamnose + NADPH + H+ (R02777, EC 1.1.1.133). Catalysed by dTDP-4-dehydrorhamnose reductase: rfbD (MRB58_24760).

## Further reactions
  D-Glucose 1-phosphate <=> D-Glucose 6-phosphate (R08639, EC 5.4.2.2). Catalysed by phosphomannomutase / phosphoglucomutase: MRB58_03475.
  1D-myo-Inositol 3-phosphate => myo-Inositol. 1D-myo-Inositol 3-phosphate + H2O <=> myo-Inositol + Orthophosphate (R01187, EC 3.1.3.25). Catalysed by myo-inositol-1(or 4)-monophosphatase: MRB58_08710, MRB58_18160.
  D-Glucose => D-Glucose 6-phosphate. ATP + D-Glucose <=> ADP + D-Glucose 6-phosphate (R00299, EC 2.7.1.2). Catalysed by glucokinase: glk (MRB58_02605).

## Modules complete in this genome
  dTDP-L-Rha biosynthesis, Glc-1P => dTDP-L-Rha (M00793)
